Organism: Selaginella moellendorffii
Source: MapMan bin assignment (PLAZA 5.0)

Genes assigned to this bin (1):
- SMO367G0742

MapMan bin: Protein biosynthesis > ribosome biogenesis > rRNA biosynthesis > ITS2 rRNA removal > rRNA processing factor (APUM24)
Identifier: 17.1.1.9.3
Parent bin: Protein biosynthesis > ribosome biogenesis > rRNA biosynthesis > ITS2 rRNA removal
